Organism: Herminiimonas fonticola. Proteins placed by automatic annotation (unreviewed entries).

Sub-pathway: (R)-lactate from methylglyoxal
Step 1 of 2: lactoylglutathione lyase (EC 4.4.1.5). Genes: EV677_2567 (A0A4R6G510)
  (R)-S-lactoylglutathione = methylglyoxal + glutathione [RHEA:19069]
Step 2 of 2: hydroxyacylglutathione hydrolase (EC 3.1.2.6). Genes: gloB (EV677_1222, A0A4R6GJQ0)
  an S-(2-hydroxyacyl)glutathione + H2O = a 2-hydroxy carboxylate + glutathione + H(+) [RHEA:21864]

Pathway: methylglyoxal degradation (secondary metabolite metabolism) in Herminiimonas fonticola.
